Organism: Roseicella frigidaeris. Proteins placed by automatic annotation (unreviewed entries).

Member: glycerol-3-phosphate dehydrogenase [NAD(P)(+)] (EC 1.1.1.94); glycerol-3-phosphate dehydrogenase (NAD(+)) (EC 1.1.1.8). Genes: gpsA (DOO78_01485, A0A327MEI8)
  sn-glycerol 3-phosphate + NAD(+) = dihydroxyacetone phosphate + NADH + H(+) [RHEA:11092]
  sn-glycerol 3-phosphate + NADP(+) = dihydroxyacetone phosphate + NADPH + H(+) [RHEA:11096]

Pathway: glycerophospholipid metabolism (membrane lipid metabolism) in Roseicella frigidaeris.
